EMBL GEMs Pelagibacterium halotolerans B2: Valine, leucine, and isoleucine metabolism
Organism: Pelagibacterium halotolerans B2
18 reactions and 17 genes.
The model file names no subsystems; reactions are grouped by the subsystem or pathway that their identifiers have in BiGG, VMH, KEGG or MetaCyc, so a group may be only a fragment of its pathway.

- H2O + (S)-3-Hydroxyisobutyryl-CoA -> CoA + H+ + 3-Hydroxy-2-methylpropanoate in the cytosol. 3-hydroxyisobutyryl-CoA hydrolase (EC 3.1.2.4), no gene assigned.
- NAD+ + 3-Hydroxy-2-methylpropanoate -> H+ + NADH + (S)-Methylmalonate semialdehyde in the cytosol. 3-hydroxyisobutyrate dehydrogenase (EC 1.1.1.35), encoded by WP_014132780.1.
- H+ + 2 Pyruvate -> (S)-2-Acetolactate + CO2 in the cytosol. Acetolactate synthase (EC 2.2.1.6), encoded by WP_014132922.1 or (WP_014131094.1 and WP_014131095.1).
- (R)-2,3-Dihydroxy-3-methylbutanoate + NADP+ <-> (S)-2-Acetolactate + H+ + NADPH in the cytosol. Ketol-acid reductoisomerase (2,3-dihydroxy-3-methylbutanoate) (EC 1.1.1.86), encoded by WP_014131087.1.
- O2 + 2 Isobutyryl-CoA -> 2 H2O + 2 2-Methylprop-2-enoyl-CoA in the cytosol. Acyl CoA dehydrogenase  isobutyryl CoA (EC 1.3.99.2), no gene assigned.
- (R)-2,3-Dihydroxy-3-methylbutanoate -> 3-Methyl-2-oxobutanoate + H2O in the cytosol. Dihydroxy-acid dehydratase (2,3-dihydroxy-3-methylbutanoate) (EC 4.2.1.9), encoded by WP_014129414.1 or WP_014129844.1 or WP_014131737.1 or WP_014132374.1.
- 3-Methyl-2-oxobutanoate + Acetyl-CoA + H2O -> 3-Carboxy-3-hydroxy-4-methylpentanoate + CoA + H+ in the cytosol. 2-isopropylmalate synthase (EC 2.3.3.13), encoded by WP_014130081.1 or WP_014131080.1.
- 2-Isopropylmaleate + H2O <-> 3-Carboxy-3-hydroxy-4-methylpentanoate in the cytosol. 2-isopropylmalate hydratase (EC 4.2.1.33), encoded by WP_014132384.1 or (WP_014132344.1 and WP_014132384.1).
- 2-Oxoglutarate + L-Valine <-> 3-Methyl-2-oxobutanoate + L-Glutamate in the cytosol. Valine transaminase (EC 2.6.1.6), encoded by WP_014131323.1.
- 2-Oxoglutarate + L-Isoleucine <-> (S)-3-Methyl-2-oxopentanoate + L-Glutamate in the cytosol. Isoleucine transaminase (EC 2.6.1.42), encoded by WP_014131323.1.
- 4-Methyl-2-oxopentanoate + L-Glutamate -> 2-Oxoglutarate + L-Leucine in the cytosol. Leucine transaminase (irreversible) (EC 2.6.1.67), encoded by WP_014131323.1.
- 3-Carboxy-2-hydroxy-4-methylpentanoate + NAD+ -> 3-Carboxy-4-methyl-2-oxopentanoate + H+ + NADH in the cytosol. 3-isopropylmalate dehydrogenase (EC 1.1.1.85), encoded by WP_014132346.1.
- 3-Carboxy-4-methyl-2-oxopentanoate + H+ -> 4-Methyl-2-oxopentanoate + CO2 in the cytosol. 2-Oxo-4-methyl-3-carboxypentanoate decarboxylation (EC 1.1.1.85), spontaneous (no gene).
- 3-Carboxy-2-hydroxy-4-methylpentanoate <-> 2-Isopropylmaleate + H2O in the cytosol. 3-isopropylmalate dehydratase (EC 4.2.1.33), encoded by WP_014132384.1 or (WP_014132344.1 and WP_014132384.1).
- L-Threonine -> 2-Oxobutanoate + Ammonium in the cytosol. L-threonine deaminase (EC 4.3.1.19), encoded by WP_014129425.1 or WP_014129871.1.
- 2-Oxobutanoate + H+ + Pyruvate -> (S)-2-Aceto-2-hydroxybutanoate + CO2 in the cytosol. 2-aceto-2-hydroxybutanoate synthase (EC 2.2.1.6), encoded by WP_014131094.1 and WP_014131095.1.
- (S)-2-Aceto-2-hydroxybutanoate + H+ + NADPH <-> (R)-2,3-Dihydroxy-3-methylpentanoate + NADP+ in the cytosol. Ketol-acid reductoisomerase (2-Acetolactate) (EC 1.1.1.86), encoded by WP_014131087.1.
- (R)-2,3-Dihydroxy-3-methylpentanoate -> (S)-3-Methyl-2-oxopentanoate + H2O in the cytosol. Dihydroxy-acid dehydratase (2,3-dihydroxy-3-methylpentanoate) (EC 4.2.1.9), encoded by WP_014129414.1 or WP_014129844.1 or WP_014131737.1 or WP_014132374.1.